L-lysine biosynthesis via DAP pathway in Paenibacillus lentus

Class: Amino-acid biosynthesis. Proteins placed by automatic annotation (unreviewed entries).

Sub-pathway: (S)-tetrahydrodipicolinate from L-aspartate
Step 1 of 4: aspartate kinase (EC 2.7.2.4). Genes: EIM92_13550 (A0A3Q8S556), dapG (EIM92_17555, A0A3Q8S5X5)
  L-aspartate + ATP = 4-phospho-L-aspartate + ADP [RHEA:23776]
Step 3 of 4: 4-hydroxy-tetrahydrodipicolinate synthase (EC 4.3.3.7). Genes: dapA (EIM92_17550, A0A3S8RXK4)
  L-aspartate 4-semialdehyde + pyruvate = (2S,4S)-4-hydroxy-2,3,4,5-tetrahydrodipicolinate + H2O + H(+) [RHEA:34171]
Step 4 of 4: 4-hydroxy-tetrahydrodipicolinate reductase (EC 1.17.1.8). Genes: dapB (EIM92_14385, A0A3Q8SC19)
  (S)-2,3,4,5-tetrahydrodipicolinate + NADP(+) + H2O = (2S,4S)-4-hydroxy-2,3,4,5-tetrahydrodipicolinate + NADPH + H(+) [RHEA:35331]
  (S)-2,3,4,5-tetrahydrodipicolinate + NAD(+) + H2O = (2S,4S)-4-hydroxy-2,3,4,5-tetrahydrodipicolinate + NADH + H(+) [RHEA:35323]

Sub-pathway: DL-2,6-diaminopimelate from (S)-tetrahydrodipicolinate
Step 1 of 1: diaminopimelate dehydrogenase (EC 1.4.1.16). Genes: EIM92_01650 (A0A3Q8S8Q0)
  meso-2,6-diaminopimelate + NADP(+) + H2O = (S)-2-amino-6-oxoheptanedioate + NH4(+) + NADPH + H(+) [RHEA:13561]

Sub-pathway: DL-2,6-diaminopimelate from LL-2,6-diaminopimelate
Step 1 of 1: diaminopimelate epimerase (EC 5.1.1.7). Genes: dapF (EIM92_13150, A0A3Q8S538)
  (2S,6S)-2,6-diaminopimelate = meso-2,6-diaminopimelate [RHEA:15393]

Sub-pathway: L-lysine from DL-2,6-diaminopimelate
Step 1 of 1: diaminopimelate decarboxylase (EC 4.1.1.20). Genes: lysA (EIM92_13855, A0A3S8RVS7)
  meso-2,6-diaminopimelate + H(+) = L-lysine + CO2 [RHEA:15101]
